# Fructose and mannose metabolism - Bordetella genomosp. 8
KEGG pathway bgv00051
Organism: Bordetella genomosp. 8 (Prokaryotes > Bacteria > Betaproteobacteria > Bordetella)
Projected from a reference pathway through KEGG orthologs, so not all of it need apply to this organism.
Class: Metabolism > Carbohydrate metabolism

GDP-Man biosynthesis, Fru-6P => GDP-Man (module M01000, complete in this genome)
1. D-Fructose 6-phosphate <=> D-Mannose 6-phosphate. D-Mannose 6-phosphate <=> D-Fructose 6-phosphate (R00772, EC 5.3.1.8). Catalysed by mannose-1-phosphate guanylyltransferase / mannose-6-phosphate isomerase: CAL12_08000.
2. D-Mannose 6-phosphate <=> D-Mannose 1-phosphate (R01818, EC 5.4.2.8). Catalysed by phosphomannomutase / phosphoglucomutase: CAL12_02710, CAL12_08025.
3. D-Mannose 1-phosphate => GDP-mannose. GTP + D-Mannose 1-phosphate <=> Diphosphate + GDP-mannose (R00885, EC 2.7.7.13). Catalysed by mannose-1-phosphate guanylyltransferase / mannose-6-phosphate isomerase: CAL12_08000.

GDP-L-Fuc biosynthesis, GDP-Man => GDP-L-Fuc (module M01016, complete in this genome)
1. GDP-mannose => GDP-4-dehydro-6-deoxy-D-mannose. GDP-mannose <=> GDP-4-dehydro-6-deoxy-D-mannose + H2O (R00888, EC 4.2.1.47). Catalysed by GDPmannose 4,6-dehydratase: CAL12_07995.
2. GDP-4-dehydro-6-deoxy-D-mannose => GDP-L-fucose. GDP-L-fucose + NADP+ <=> GDP-4-dehydro-6-deoxy-D-mannose + NADPH + H+ (R05692, EC 1.1.1.271). Catalysed by GDP-L-fucose synthase: CAL12_07990.

Further reactions
- D-Fructose 1,6-bisphosphate => D-Fructose 6-phosphate. D-Fructose 1,6-bisphosphate + H2O <=> D-Fructose 6-phosphate + Orthophosphate (R00762, EC 3.1.3.11). Catalysed by fructose-1,6-bisphosphatase I: CAL12_17805.
- D-Fructose 1,6-bisphosphate <=> D-Glyceraldehyde 3-phosphate. D-Fructose 1,6-bisphosphate <=> Glycerone phosphate + D-Glyceraldehyde 3-phosphate (R01068, EC 4.1.2.13). Catalysed by fructose-bisphosphate aldolase, class II: CAL12_05210.
- D-Glyceraldehyde 3-phosphate <=> Glycerone phosphate (R01015, EC 5.3.1.1). Catalysed by triosephosphate isomerase (TIM): CAL12_20040.
- D-Fructose 1-phosphate <=> Glycerone phosphate + D-Glyceraldehyde (R02568, EC 4.1.2.13). Catalysed by fructose-bisphosphate aldolase, class II: CAL12_05210.
- D-Mannose => D-Mannose 6-phosphate. Protein N(pi)-phospho-L-histidine + D-Mannose <=> Protein histidine + D-Mannose 6-phosphate (R02630, EC 2.7.1.191). Catalysed by mannose PTS system EIIA component: CAL12_09760.
- 2-Dehydro-3-deoxy-L-rhamnonate => 2,4-Diketo-3-deoxy-L-fuconate. 2-Dehydro-3-deoxy-L-rhamnonate + NAD+ <=> 2,4-Diketo-3-deoxy-L-fuconate + NADH + H+ (R11339, EC 1.1.1.401). Catalysed by 2-dehydro-3-deoxy-L-rhamnonate dehydrogenase (NAD+): CAL12_18480.
- 2,4-Diketo-3-deoxy-L-fuconate => (S)-Lactate. 2,4-Diketo-3-deoxy-L-fuconate + H2O <=> (S)-Lactate + Pyruvate (R10691, EC 3.7.1.26). Catalysed by 2,4-didehydro-3-deoxy-L-rhamnonate hydrolase: CAL12_03035, CAL12_14795, CAL12_18485.
- L-Fucose => L-Fucono-1,5-lactone. L-Fucose + NAD+ <=> L-Fucono-1,5-lactone + NADH + H+ (R08926, EC 1.1.1.122). Catalysed by D-threo-aldose 1-dehydrogenase: CAL12_20700.
- 2-Dehydro-3-deoxy-L-fuconate => 2,4-Diketo-3-deoxy-L-fuconate. 2-Dehydro-3-deoxy-L-fuconate + NAD+ <=> 2,4-Diketo-3-deoxy-L-fuconate + NADH + H+ (R10690, EC 1.1.1.434). Catalysed by 2-dehydro-3-deoxy-L-fuconate 4-dehydrogenase: CAL12_03030.

Modules complete in this genome
- GDP-L-Fuc biosynthesis, GDP-Man => GDP-L-Fuc (M01016)
- GDP-Man biosynthesis, Fru-6P => GDP-Man (M01000)
